Isopentenyl diphosphate biosynthesis via DXP pathway in [Clostridium] scindens ATCC 35704

Class: Isoprenoid biosynthesis. Proteins placed by automatic annotation (unreviewed entries).

Sub-pathway: isopentenyl diphosphate from 1-deoxy-D-xylulose 5-phosphate
Step 1 of 6: 1-deoxy-D-xylulose-5-phosphate reductoisomerase (EC 1.1.1.267). Genes: dxr (HDCHBGLK_02752, B0NEY9)
  2-C-methyl-D-erythritol 4-phosphate + NADP(+) = 1-deoxy-D-xylulose 5-phosphate + NADPH + H(+) [RHEA:13717]
Step 2 of 6: 2-C-methyl-D-erythritol 4-phosphate cytidylyltransferase (EC 2.7.7.60). Genes: ispD (HDCHBGLK_00450, B0NF92)
  2-C-methyl-D-erythritol 4-phosphate + CTP + H(+) = 4-CDP-2-C-methyl-D-erythritol + diphosphate [RHEA:13429]
Step 3 of 6: 4-(cytidine 5'-diphospho)-2-C-methyl-D-erythritol kinase (EC 2.7.1.148). Genes: ispE (HDCHBGLK_01441, B0NI09)
  4-CDP-2-C-methyl-D-erythritol + ATP = 4-CDP-2-C-methyl-D-erythritol 2-phosphate + ADP + H(+) [RHEA:18437]
Step 4 of 6: 2-C-methyl-D-erythritol 2,4-cyclodiphosphate synthase (EC 4.6.1.12). Genes: ispF (HDCHBGLK_03341, B0NCP1)
  4-CDP-2-C-methyl-D-erythritol 2-phosphate = 2-C-methyl-D-erythritol 2,4-cyclic diphosphate + CMP [RHEA:23864]
Step 5 of 6: (E)-4-hydroxy-3-methylbut-2-enyl-diphosphate synthase (flavodoxin) (EC 1.17.7.3). Genes: ispG (HDCHBGLK_02342, A0A494WLK4)
  (2E)-4-hydroxy-3-methylbut-2-enyl diphosphate + oxidized [flavodoxin] + H2O + 2 H(+) = 2-C-methyl-D-erythritol 2,4-cyclic diphosphate + reduced [flavodoxin] [RHEA:43604]
Step 6 of 6: 4-hydroxy-3-methylbut-2-enyl diphosphate reductase (EC 1.17.7.4). Genes: ispH (HDCHBGLK_03207, B0ND29)
  dimethylallyl diphosphate + 2 oxidized [2Fe-2S]-[ferredoxin] + H2O = (2E)-4-hydroxy-3-methylbut-2-enyl diphosphate + 2 reduced [2Fe-2S]-[ferredoxin] + 2 H(+) [RHEA:24825]
  isopentenyl diphosphate + 2 oxidized [2Fe-2S]-[ferredoxin] + H2O = (2E)-4-hydroxy-3-methylbut-2-enyl diphosphate + 2 reduced [2Fe-2S]-[ferredoxin] + 2 H(+) [RHEA:24488]
